Organism: Nonomuraea montanisoli. Proteins placed by automatic annotation (unreviewed entries).

Sub-pathway: L-serine from 3-phospho-D-glycerate
Step 1 of 3: phosphoglycerate dehydrogenase (EC 1.1.1.95); 2-oxoglutarate reductase (EC 1.1.1.399). Genes: HTZ77_26355 (A0A7Y6M5U1)
  (2R)-3-phosphoglycerate + NAD(+) = 3-phosphooxypyruvate + NADH + H(+) [RHEA:12641]
  (R)-2-hydroxyglutarate + NAD(+) = 2-oxoglutarate + NADH + H(+) [RHEA:49612]
Step 2 of 3: phosphoserine transaminase (EC 2.6.1.52). Genes: serC (HTZ77_42710, A0A7Y6IH48)
  O-phospho-L-serine + 2-oxoglutarate = 3-phosphooxypyruvate + L-glutamate [RHEA:14329]
  4-(phosphooxy)-L-threonine + 2-oxoglutarate = (R)-3-hydroxy-2-oxo-4-phosphooxybutanoate + L-glutamate [RHEA:16573]
Step 3 of 3: phosphoserine phosphatase (EC 3.1.3.3). Genes: serB (HTZ77_19520, A0A7Y6M4L4)
  O-phospho-L-serine + H2O = L-serine + phosphate [RHEA:21208]
  O-phospho-D-serine + H2O = D-serine + phosphate [RHEA:24873]

Pathway: L-serine biosynthesis (amino-acid biosynthesis) in Nonomuraea montanisoli.
